Carnitine biosynthesis in Ladona fulva

Class: Amine and polyamine biosynthesis. Proteins placed by automatic annotation (unreviewed entries).

Other members. Genes: J437_LFUL014296 (A0A8K0PAC6)
